# Protein biosynthesis > ribosome biogenesis > small ribosomal subunit (SSU) > SSU proteome > component uS19

Organism: Solanum lycopersicum
Source: MapMan bin assignment (MapMan store resource 539)

Genes assigned to this bin (2):
- LOC101244902 (small ribosomal subunit protein uS19)
- LOC101249784 (small ribosomal subunit protein uS19)

Identifier: 17.1.3.1.23
Parent bin: Protein biosynthesis > ribosome biogenesis > small ribosomal subunit (SSU) > SSU proteome
